Organism: Chara braunii
Source: MapMan bin assignment (PLAZA 5.0)

Genes assigned to this bin (1):
- CBR_g36445

MapMan bin: Vesicle trafficking > Golgi-ER retrograde trafficking > protein cargo receptor activities > K/HDEL-signature cargo receptor (ERD2)
Identifier: 22.2.2.4
Parent bin: Vesicle trafficking > Golgi-ER retrograde trafficking > protein cargo receptor activities
